Isomerases: intramolecular transferases (EC 5.4) in the metabolic network rhea_DROME of Drosophila melanogaster (Fruit fly)

- phosphoglucomutase (alpha-D-glucose-1,6-bisphosphate-dependent): alpha-D-glucose 6-phosphate <=> alpha-D-glucose 1-phosphate [generic compartment 1]. Genes: Pgm1. EC 5.4.2.2
- tRNA pseudouridine(55) synthase: uridine(55) in tRNA <=> pseudouridine(55) in tRNA [generic compartment 1]. Genes: Pus10. EC 5.4.99.25
- phosphomannomutase: alpha-D-mannose 1-phosphate <=> alpha-D-mannose 6-phosphate [generic compartment 1]. Genes: Pmm2. EC 5.4.2.8
